Organism: Pyrococcus furiosus DSM 3638, genome GCF_000007305.1 (Euryarchaeota); 8 of 8 orthologous groups of one pathway present.

- NtpA, Archaeal/vacuolar-type H+-ATPase catalytic subunit A/Vma1 (COG1155; EC 7.1.2.2): PF_RS00925 (WP_011011295.1, 1013 aa)
  ATP + H2O + 4 H(+)(in) = ADP + phosphate + 5 H(+)(out)
- NtpB, Archaeal/vacuolar-type H+-ATPase subunit B/Vma2 (COG1156; EC 7.1.2.2): PF_RS00930 (WP_011011296.1, 462 aa)
  ATP + H2O + 4 H(+)(in) = ADP + phosphate + 5 H(+)(out)
- NtpI, Archaeal/vacuolar-type H+-ATPase subunit I/STV1 (COG1269; EC 7.1.2.2): PF_RS00900 (WP_011011290.1, 663 aa)
  ATP + H2O + 4 H(+)(in) = ADP + phosphate + 5 H(+)(out)
- NtpE, Archaeal/vacuolar-type H+-ATPase subunit E/Vma4 (COG1390; EC 7.1.2.2): PF_RS00910 (WP_048059026.1, 198 aa)
  ATP + H2O + 4 H(+)(in) = ADP + phosphate + 5 H(+)(out)
- NtpD, Archaeal/vacuolar-type H+-ATPase subunit D/Vma8 (COG1394; EC 7.1.2.2): PF_RS00935 (WP_011011297.1, 214 aa)
  ATP + H2O + 4 H(+)(in) = ADP + phosphate + 5 H(+)(out)
- NtpF, Archaeal/vacuolar-type H+-ATPase subunit F/Vma7 (COG1436; EC 7.1.2.2): PF_RS00920 (WP_011011294.1, 103 aa)
  ATP + H2O + 4 H(+)(in) = ADP + phosphate + 5 H(+)(out)
- NtpC, Archaeal/vacuolar-type H+-ATPase subunit C/Vma6 (COG1527; EC 7.1.2.2): PF_RS00915 (WP_011011293.1, 370 aa)
  ATP + H2O + 4 H(+)(in) = ADP + phosphate + 5 H(+)(out)
- NtpH, Archaeal/vacuolar-type H+-ATPase subunit H (COG2811; EC 7.1.2.2): PF_RS00895 (WP_014835454.1, 103 aa)
  ATP + H2O + 4 H(+)(in) = ADP + phosphate + 5 H(+)(out)

Pathway or system: A/V-type ATP synthase.
